L-proline degradation into L-glutamate in Mesorhizobium waimense

Class: Amino-acid degradation. Proteins placed by automatic annotation (unreviewed entries).

Sub-pathway: L-glutamate from L-proline
Step 2 of 2: L-glutamate gamma-semialdehyde dehydrogenase (EC 1.2.1.88); proline dehydrogenase (EC 1.5.5.2). Genes: putA (D3227_25865, A0A3A5KJK5)
  L-glutamate 5-semialdehyde + NAD(+) + H2O = L-glutamate + NADH + 2 H(+) [RHEA:30235]
  L-proline + a quinone = (S)-1-pyrroline-5-carboxylate + a quinol + H(+) [RHEA:23784]
